Organism: Cryptococcus neoformans H99. Proteins placed by automatic annotation (unreviewed entries).

Other members. Genes: CNAG_05440 (J9VX84)

Pathway: pyridoxal 5'-phosphate salvage (cofactor metabolism) in Cryptococcus neoformans H99.
